Cholesterol metabolism in Schistosoma japonicum

Class: Steroid metabolism. Proteins placed by automatic annotation (unreviewed entries).

Member: adrenodoxin-NADP(+) reductase (EC 1.18.1.6). Genes: EWB00_006287 (A0A4Z2CYN2)
  2 reduced [adrenodoxin] + NADP(+) + H(+) = 2 oxidized [adrenodoxin] + NADPH [RHEA:42312]
